Organism: Rattus norvegicus (translated from human by orthology)
Evidence: text mining, prediction, high-throughput screens or automatic expansion of pathway diagrams; not curated as such by hand

Text-mined or predicted regulation:
Pitx2 (Pituitary homeobox 2) induces transcription of [this gene product] [ExTRI; PMID 22465533]
Tbx2 induces transcription of [this gene product] [ExTRI; PMID 15843407]
[this gene product] induces transcription of [this gene product] [ExTRI; PMID 24247152]
Transcription factors without a cited paper, each regulates transcription of [this gene product]: A0A8I5ZMQ8, A6IHU9, Egr1, Fos, Foxa1, Gata3, Hnf4a, Prdm14, Tfap2c [PAZAR, DoRothEA confidence D]; A0A8I6AEB9, Pax6 [ReMap, DoRothEA confidence D]; Ep300 [ENCODE-distal]; Suz12 [ENCODE-proximal]

Target: Tbx20
Identifier: A0A0G2KAH3